Menaquinone biosynthesis in Zunongwangia profunda SM-A87

Genome GCF_000023465.1 (Bacteroidota); 7 of 12 orthologous groups present.

- MenF, Isochorismate synthase (COG1169; EC 5.4.4.2): ZPR_RS08125 (WP_013071191.1, 379 aa)
  chorismate = isochorismate
- MenD, 2-succinyl-5-enolpyruvyl-6-hydroxy-3-cyclohexene-1-carboxylate synthase (COG1165; EC 2.2.1.9): ZPR_RS08130 (WP_013071192.1, 576 aa)
  isochorismate + 2-oxoglutarate + H(+) = 5-enolpyruvoyl-6-hydroxy-2-succinyl-cyclohex-3-ene-1-carboxylate + CO2
- MenH, 2-succinyl-6-hydroxy-2,4-cyclohexadiene-1-carboxylate synthase (COG0596; EC 4.2.99.20): ZPR_RS01105 (WP_041578483.1, 256 aa), ZPR_RS03000 (WP_013070134.1, 254 aa), ZPR_RS05110 (WP_041578698.1, 281 aa), ZPR_RS06195 (WP_013070785.1, 267 aa), ZPR_RS06325 (WP_148211663.1, 302 aa), ZPR_RS07100 (WP_013070971.1, 453 aa), ZPR_RS08915 (WP_013071306.1, 280 aa), ZPR_RS10425 (WP_013071625.1, 286 aa), ZPR_RS13730 (WP_013072311.1, 342 aa), ZPR_RS14545 (WP_013072486.1, 278 aa), ZPR_RS16115 (WP_013072809.1, 305 aa), ZPR_RS18060 (WP_013073207.1, 254 aa)
  5-enolpyruvoyl-6-hydroxy-2-succinyl-cyclohex-3-ene-1-carboxylate = (1R,6R)-6-hydroxy-2-succinyl-cyclohexa-2,4-diene-1-carboxylate + pyruvate
- MenE/FadK, O-succinylbenzoic acid-CoA ligase (COG0318; EC 6.2.1.26): ZPR_RS14500 (WP_013072477.1, 365 aa)
  2-succinylbenzoate + ATP + CoA = 2-succinylbenzoyl-CoA + AMP + diphosphate
- MenB, 1,4-dihydroxy-2-naphthoyl-CoA synthase (COG0447; EC 4.1.3.36): ZPR_RS08165 (WP_013071199.1, 279 aa)
  2-succinylbenzoyl-CoA + H(+) = 1,4-dihydroxy-2-naphthoyl-CoA + H2O
- FadM, 1,4-dihydroxy-2-naphthoyl-CoA hydrolase (COG0824; EC 3.1.2.28): ZPR_RS01615 (WP_013069850.1, 163 aa), ZPR_RS05865 (WP_013070715.1, 138 aa), ZPR_RS13155 (WP_013072191.1, 138 aa), ZPR_RS16990 (WP_041579044.1, 130 aa), ZPR_RS21065 (WP_013073812.1, 134 aa)
  1,4-dihydroxy-2-naphthoyl-CoA + H2O = 1,4-dihydroxy-2-naphthoate + CoA + H(+)
- MenA, 1,4-dihydroxy-2-naphthoate polyprenyltransferase (COG1575; EC 2.5.1.74): ZPR_RS14520 (WP_013072481.1, 300 aa)
  an all-trans-polyprenyl diphosphate + 1,4-dihydroxy-2-naphthoate + H(+) = a 2-demethylmenaquinol + CO2 + diphosphate
Not found in this genome: MenC (COG1441), MqnA (COG1427), Add (COG1816), MtnN (COG0775), MqnD (COG2107)
